# Coenzyme metabolism > tetrapyrrol biosynthesis > 5-aminolevulinic acid formation > glutamyl-tRNA reductase

Organism: Schrenkiella parvula
Source: MapMan bin assignment (PLAZA 5.0)

Genes assigned to this bin (2):
- Sp1g08600
- Sp2g05310

Identifier: 7.12.1.2
Parent bin: Coenzyme metabolism > tetrapyrrol biosynthesis > 5-aminolevulinic acid formation
